One subsystem of 16bestgem Ectocarpus crouaniorum 2c MALE, a genome-scale metabolic model of Ectocarpus crouaniorum: 3 reactions and 32 genes.

1. Isopentenyl-diphosphate delta3-delta2-isomerase
   3-methylbut-3-en-1-yl diphosphate <-> prenyl diphosphate  (cytosol)
   Genes: (E_crouaniorum_2c_M_contig24_7340_1) or (E_crouaniorum_2c_M_contig5_13798_1) or (E_crouaniorum_2c_M_contig35_10625_1)

2. prenyltransferase
   prenyl diphosphate + 3-methylbut-3-en-1-yl diphosphate -> geranyl diphosphate + diphosphate  (cytosol)
   Genes: (E_crouaniorum_2c_M_contig5_13798_1) or (E_crouaniorum_2c_M_contig15_3161_1) or (E_crouaniorum_2c_M_contig31_9647_1) or (E_crouaniorum_2c_M_contig3_9129_1) or (E_crouaniorum_2c_M_contig23_6975_1) or (E_crouaniorum_2c_M_contig7_16452_1) or (E_crouaniorum_2c_M_contig19_4801_1 and E_crouaniorum_2c_M_contig19_4800_1) or (E_crouaniorum_2c_M_contig6_15606_1) or (E_crouaniorum_2c_M_contig4_11935_1) or (E_crouaniorum_2c_M_contig10_958_1) or (E_crouaniorum_2c_M_contig2_5365_1) or (E_crouaniorum_2c_M_contig28_8262_1) or (E_crouaniorum_2c_M_contig12_2149_1) or (E_crouaniorum_2c_M_contig1_282_1) or (E_crouaniorum_2c_M_contig7_16452_1 and E_crouaniorum_2c_M_contig47_13393_1) or (E_crouaniorum_2c_M_contig21_6334_1) or (E_crouaniorum_2c_M_contig45_12999_1) or (E_crouaniorum_2c_M_contig11_1819_1) or (E_crouaniorum_2c_M_contig25_7708_1) or (E_crouaniorum_2c_M_contig19_4801_1) or (E_crouaniorum_2c_M_contig47_13393_1) or (E_crouaniorum_2c_M_contig24_7173_1) or (E_crouaniorum_2c_M_contig24_7238_1) or (E_crouaniorum_2c_M_contig30_9474_1) or (E_crouaniorum_2c_M_contig19_4800_1) or (E_crouaniorum_2c_M_contig13_2381_1) or (E_crouaniorum_2c_M_contig1_833_1) or (E_crouaniorum_2c_M_contig31_9780_1) or (E_crouaniorum_2c_M_contig7_16250_1) or (E_crouaniorum_2c_M_contig60_15824_1) or (E_crouaniorum_2c_M_contig9_17652_1) or (E_crouaniorum_2c_M_contig36_10859_1)

3. Geranyl-diphosphate:isopentenyl-diphosphate geranyltrans-transferase
   geranyl diphosphate + 3-methylbut-3-en-1-yl diphosphate -> (2E,6E)-farnesyl diphosphate + diphosphate  (cytosol)
   Genes: (E_crouaniorum_2c_M_contig6_15606_1) or (E_crouaniorum_2c_M_contig4_11935_1) or (E_crouaniorum_2c_M_contig10_958_1) or (E_crouaniorum_2c_M_contig11_1819_1) or (E_crouaniorum_2c_M_contig1_282_1) or (E_crouaniorum_2c_M_contig13_2381_1)

Genes: E_crouaniorum_2c_M_contig6_15606_1, E_crouaniorum_2c_M_contig4_11935_1, E_crouaniorum_2c_M_contig10_958_1, E_crouaniorum_2c_M_contig11_1819_1, E_crouaniorum_2c_M_contig1_282_1, E_crouaniorum_2c_M_contig13_2381_1, E_crouaniorum_2c_M_contig5_13798_1, E_crouaniorum_2c_M_contig15_3161_1, E_crouaniorum_2c_M_contig31_9647_1, E_crouaniorum_2c_M_contig3_9129_1, E_crouaniorum_2c_M_contig23_6975_1, E_crouaniorum_2c_M_contig7_16452_1, E_crouaniorum_2c_M_contig19_4801_1, E_crouaniorum_2c_M_contig19_4800_1, E_crouaniorum_2c_M_contig2_5365_1, E_crouaniorum_2c_M_contig28_8262_1, E_crouaniorum_2c_M_contig12_2149_1, E_crouaniorum_2c_M_contig47_13393_1, E_crouaniorum_2c_M_contig21_6334_1, E_crouaniorum_2c_M_contig45_12999_1, E_crouaniorum_2c_M_contig25_7708_1, E_crouaniorum_2c_M_contig24_7173_1, E_crouaniorum_2c_M_contig24_7238_1, E_crouaniorum_2c_M_contig30_9474_1, E_crouaniorum_2c_M_contig1_833_1, E_crouaniorum_2c_M_contig31_9780_1, E_crouaniorum_2c_M_contig7_16250_1, E_crouaniorum_2c_M_contig60_15824_1, E_crouaniorum_2c_M_contig9_17652_1, E_crouaniorum_2c_M_contig36_10859_1, E_crouaniorum_2c_M_contig24_7340_1, E_crouaniorum_2c_M_contig35_10625_1

Subsystem: bisabolene biosynthesis (engineered)